Organism: Physcomitrium patens
Source: MapMan bin assignment (PLAZA 5.0)

Inositol synthase (3):
- LOC112275922 (phosphatidylinositol:ceramide inositolphosphotransferase)
- LOC112286074 (phosphatidylinositol:ceramide inositolphosphotransferase)
- LOC141044620 (phosphatidylinositol:ceramide inositolphosphotransferase-like)

Inositol glucuronosyltransferase (2):
- LOC112278808 (inositol phosphorylceramide glucuronosyltransferase 1)
- LOC112289000 (inositol phosphorylceramide glucuronosyltransferase 1)

Mannosyltransferase (1):
- LOC112284880 (glycosylinositol phosphorylceramide mannosyl transferase 1)

N-acetylglucosamine transferase (3):
LOC112282422 LOC112283581 LOC112293508

MapMan bin: Lipid metabolism > sphingolipid biosynthesis > glycosylinositol phosphorylceramide (GIPC) biosynthesis
Identifier: 5.4.14
Parent bin: Lipid metabolism > sphingolipid biosynthesis
Child terms with annotated genes: Lipid metabolism > sphingolipid biosynthesis > glycosylinositol phosphorylceramide (GIPC) biosynthesis > inositol phosphorylceramide synthase (IPCS) (3); Lipid metabolism > sphingolipid biosynthesis > glycosylinositol phosphorylceramide (GIPC) biosynthesis > inositol phosphorylceramide glucuronosyltransferase (IPUT1) (2); Lipid metabolism > sphingolipid biosynthesis > glycosylinositol phosphorylceramide (GIPC) biosynthesis > GIPC mannosyltransferase (GMT1) (1); Lipid metabolism > sphingolipid biosynthesis > glycosylinositol phosphorylceramide (GIPC) biosynthesis > GIPC N-acetylglucosamine transferase (GINT1) (3)
